Organism: Rattus norvegicus (translated from human by orthology)

Regulation collected from pathway and interaction resources:
1. A0A8I6G4X0 activates [this gene product] [SPIKE; PMID 20890044]

Target: Rax
Identifier: Q9JLT7
Protein name: Retinal homeobox protein Rx